A KEGG organism pathway
Organism: Mucilaginibacter sp. cycad4 (Prokaryotes > Bacteria > Bacteroidota > Mucilaginibacter)
Genes are placed on KEGG's reference pathway by orthology. The organism may not use every step.

[Reaction sequence 1 (genes listed for only part of it)]
(1) GTP => Formamidopyrimidine nucleoside triphosphate. GTP + H2O <=> Formamidopyrimidine nucleoside triphosphate (R00428, EC 3.5.4.16). Catalysed by GTP cyclohydrolase IA: folE (SNE26_21550).
(2) Formamidopyrimidine nucleoside triphosphate => 2,5-Diaminopyrimidine nucleoside triphosphate. Formamidopyrimidine nucleoside triphosphate + H2O <=> 2,5-Diaminopyrimidine nucleoside triphosphate + Formate (R05046, EC 3.5.4.16). Catalysed by GTP cyclohydrolase IA: folE.
(3) 2,5-Diaminopyrimidine nucleoside triphosphate <=> 2,5-Diamino-6-(5'-triphosphoryl-3',4'-trihydroxy-2'-oxopentyl)-amino-4-oxopyrimidine (R05048, EC 3.5.4.16). Catalysed by GTP cyclohydrolase IA: folE.
(4) 2,5-Diamino-6-(5'-triphosphoryl-3',4'-trihydroxy-2'-oxopentyl)-amino-4-oxopyrimidine => 7,8-Dihydroneopterin 3'-triphosphate. 7,8-Dihydroneopterin 3'-triphosphate + H2O <=> 2,5-Diamino-6-(5'-triphosphoryl-3',4'-trihydroxy-2'-oxopentyl)-amino-4-oxopyrimidine (R04639, EC 3.5.4.16). Catalysed by GTP cyclohydrolase IA: folE.
(5) 7,8-Dihydroneopterin 3'-triphosphate => Dihydroneopterin phosphate. Reaction R04638. No gene is listed for this step.
(6) Dihydroneopterin phosphate => 7,8-Dihydroneopterin. Reaction R04621. No gene is listed for this step.
Alternative to steps 5-6: 7,8-Dihydroneopterin 3'-triphosphate => 7,8-Dihydroneopterin. 7,8-Dihydroneopterin 3'-triphosphate + 3 H2O <=> 7,8-Dihydroneopterin + 3 Orthophosphate (R04620, EC 3.1.3.1). Catalysed by alkaline phosphatase: SNE26_12635.
(7) 7,8-Dihydroneopterin => 6-(Hydroxymethyl)-7,8-dihydropterin. 7,8-Dihydroneopterin <=> Glycolaldehyde + 6-(Hydroxymethyl)-7,8-dihydropterin (R03504, EC 4.1.2.25). Catalysed by 7,8-dihydroneopterin aldolase/epimerase/oxygenase: folB (SNE26_10480).
(8) 6-(Hydroxymethyl)-7,8-dihydropterin => 6-Hydroxymethyl-7,8-dihydropterin diphosphate. ATP + 6-(Hydroxymethyl)-7,8-dihydropterin <=> AMP + 6-Hydroxymethyl-7,8-dihydropterin diphosphate (R03503, EC 2.7.6.3). Catalysed by 2-amino-4-hydroxy-6-hydroxymethyldihydropteridine diphosphokinase: folK (SNE26_04445).
(9) From the product of step 7: 6-(Hydroxymethyl)-7,8-dihydropterin => Dihydropteroate. 6-(Hydroxymethyl)-7,8-dihydropterin + 4-Aminobenzoate <=> Dihydropteroate + H2O (R03066, EC 2.5.1.15). Catalysed by dihydropteroate synthase: folP (SNE26_29185).
(10) From the product of step 8: 6-Hydroxymethyl-7,8-dihydropterin diphosphate => Dihydropteroate. 6-Hydroxymethyl-7,8-dihydropterin diphosphate + 4-Aminobenzoate <=> Diphosphate + Dihydropteroate (R03067, EC 2.5.1.15). Catalysed by dihydropteroate synthase: folP.
(11) Dihydropteroate => Dihydrofolate. ATP + Dihydropteroate + L-Glutamate <=> ADP + Orthophosphate + Dihydrofolate (R02237, EC 6.3.2.12, 6.3.2.17). Catalysed by dihydrofolate synthase / folylpolyglutamate synthase: SNE26_14950.
(12) Dihydrofolate <=> Tetrahydrofolate. Tetrahydrofolate + NAD+ <=> Dihydrofolate + NADH + H+ (R00936, EC 1.5.1.3). Catalysed by dihydrofolate reductase: SNE26_04330. Alternatively: Tetrahydrofolate + NADP+ <=> Dihydrofolate + NADPH + H+ (R00939, EC 1.5.1.3). Catalysed by dihydrofolate reductase: SNE26_04330.

[Reaction sequence 2 (genes listed for only part of it)]
(1) GTP => Formamidopyrimidine nucleoside triphosphate. Reaction R00428 (folE), as in step 1 of reaction sequence 1.
(2) Formamidopyrimidine nucleoside triphosphate => 2,5-Diaminopyrimidine nucleoside triphosphate. Reaction R05046 (folE), as in step 2 of reaction sequence 1.
(3) 2,5-Diaminopyrimidine nucleoside triphosphate => 2,5-Diamino-6-(5'-triphosphoryl-3',4'-trihydroxy-2'-oxopentyl)-amino-4-oxopyrimidine. Reaction R05048 (folE), as in step 3 of reaction sequence 1.
(4) 2,5-Diamino-6-(5'-triphosphoryl-3',4'-trihydroxy-2'-oxopentyl)-amino-4-oxopyrimidine => 7,8-Dihydroneopterin 3'-triphosphate. Reaction R04639 (folE), as in step 4 of reaction sequence 1.
(5) 7,8-Dihydroneopterin 3'-triphosphate => 6-Carboxy-5,6,7,8-tetrahydropterin. 7,8-Dihydroneopterin 3'-triphosphate + H2O <=> 6-Carboxy-5,6,7,8-tetrahydropterin + Acetaldehyde + Triphosphate (R09959, EC 4.1.2.50). Catalysed by 6-pyruvoyltetrahydropterin/6-carboxytetrahydropterin synthase: SNE26_02590, SNE26_21555.
(6) 6-Carboxy-5,6,7,8-tetrahydropterin => 7-Carboxy-7-carbaguanine. 6-Carboxy-5,6,7,8-tetrahydropterin <=> 7-Carboxy-7-carbaguanine + Ammonia (R10002, EC 4.3.99.3). Catalysed by 7-carboxy-7-deazaguanine synthase: SNE26_10570.
(7) 7-Carboxy-7-carbaguanine => 7-Cyano-7-carbaguanine. Reaction R09978. No gene is listed for this step.
(8) 7-Cyano-7-carbaguanine => 7-Aminomethyl-7-carbaguanine. Reaction R07605. No gene is listed for this step.

[Reaction sequence 3 (genes listed for only part of it)]
(1) GTP => (8S)-3',8-Cyclo-7,8-dihydroguanosine 5'-triphosphate. GTP + S-Adenosyl-L-methionine + Reduced acceptor <=> (8S)-3',8-Cyclo-7,8-dihydroguanosine 5'-triphosphate + 5'-Deoxyadenosine + L-Methionine + Acceptor (R09394, EC 4.1.99.22). Catalysed by GTP 3',8-cyclase: moaA (SNE26_04175).
(2) (8S)-3',8-Cyclo-7,8-dihydroguanosine 5'-triphosphate => Precursor Z. (8S)-3',8-Cyclo-7,8-dihydroguanosine 5'-triphosphate + H2O <=> Precursor Z + Diphosphate (R11372, EC 4.6.1.17). Catalysed by cyclic pyranopterin monophosphate synthase: moaC (SNE26_04185).
(3) Precursor Z => Molybdopterin. Precursor Z + 2 Thiocarboxy-[sulfur-carrier protein] <=> Molybdopterin + 2 Sulfur-carrier protein (R09395, EC 2.8.1.12). Catalysed by molybdopterin synthase catalytic subunit: SNE26_04200.
(4) Molybdopterin => Adenylated molybdopterin. Reaction R09726. No gene is listed for this step.
(5) Adenylated molybdopterin => Molybdoenzyme molybdenum cofactor. Adenylated molybdopterin + Molybdate <=> Molybdoenzyme molybdenum cofactor + AMP + H2O (R09735, EC 2.10.1.1). Catalysed by molybdopterin molybdotransferase: SNE26_04180.

[Further reactions]
GTP => 2,5-Diamino-6-(5-phospho-D-ribosylamino)pyrimidin-4(3H)-one. GTP + 4 H2O <=> Formate + 2,5-Diamino-6-(5-phospho-D-ribosylamino)pyrimidin-4(3H)-one + 2 Orthophosphate (R00425, EC 3.5.4.25). Catalysed by 3,4-dihydroxy 2-butanone 4-phosphate synthase / GTP cyclohydrolase II: SNE26_21495.
7,8-Dihydroneopterin 3'-triphosphate => 6-Pyruvoyltetrahydropterin. 7,8-Dihydroneopterin 3'-triphosphate <=> 6-Pyruvoyltetrahydropterin + Triphosphate (R04286, EC 4.2.3.12). Catalysed by 6-pyruvoyltetrahydropterin/6-carboxytetrahydropterin synthase: SNE26_02590, SNE26_21555.
7,8-Dihydroneopterin => 7,8-Dihydroxanthopterin. 7,8-Dihydroneopterin + Oxygen <=> 7,8-Dihydroxanthopterin + Formate + Glycolaldehyde (R11037, EC 1.13.11.81). Catalysed by 7,8-dihydroneopterin aldolase/epimerase/oxygenase: folB.
7,8-Dihydroneopterin <=> 7,8-Dihydromonapterin (R11073, EC 5.1.99.8). Catalysed by 7,8-dihydroneopterin aldolase/epimerase/oxygenase: folB.
Dihydrofolate <=> Folate. Dihydrofolate + NAD+ <=> Folate + NADH + H+ (R02235, EC 1.5.1.3). Catalysed by dihydrofolate reductase: SNE26_04330.
Folate => Tetrahydrofolate. Tetrahydrofolate + 2 NAD+ <=> Folate + 2 NADH + 2 H+ (R00937, EC 1.5.1.3). Catalysed by dihydrofolate reductase: SNE26_04330.
Tetrahydrofolate <=> THF-L-glutamate. ATP + Tetrahydrofolate + L-Glutamate <=> ADP + Orthophosphate + THF-L-glutamate (R00942, EC 6.3.2.17). Catalysed by dihydrofolate synthase / folylpolyglutamate synthase: SNE26_14950.
Folate => Tetrahydrofolate. Tetrahydrofolate + 2 NADP+ <=> Folate + 2 NADPH + 2 H+ (R00940, EC 1.5.1.3). Catalysed by dihydrofolate reductase: SNE26_04330.
Dihydrofolate <=> Folate. Dihydrofolate + NADP+ <=> Folate + NADPH + H+ (R02236, EC 1.5.1.3). Catalysed by dihydrofolate reductase: SNE26_04330.
Tetrahydrobiopterin => 4a-Hydroxytetrahydrobiopterin. L-Phenylalanine + Tetrahydrobiopterin + Oxygen <=> L-Tyrosine + 4a-Hydroxytetrahydrobiopterin (R07211, EC 1.14.16.1). Catalysed by phenylalanine-4-hydroxylase: SNE26_16550.
7,8-Dihydrobiopterin => Tetrahydrobiopterin. Tetrahydrobiopterin + NADP+ <=> 7,8-Dihydrobiopterin + NADPH + H+ (R11765, EC 1.5.1.3). Catalysed by dihydrofolate reductase: SNE26_04330.
Molybdoenzyme molybdenum cofactor => Guanylyl molybdenum cofactor. Molybdoenzyme molybdenum cofactor + GTP <=> Guanylyl molybdenum cofactor + Diphosphate (R11581, EC 2.7.7.77). Catalysed by molybdenum cofactor guanylyltransferase: SNE26_04190.
Molybdoenzyme molybdenum cofactor => Cytidylyl molybdenum cofactor. Molybdoenzyme molybdenum cofactor + CTP <=> Cytidylyl molybdenum cofactor + Diphosphate (R11582, EC 2.7.7.76). Catalysed by molybdenum cofactor cytidylyltransferase: SNE26_04170.
Chorismate => 4-Amino-4-deoxychorismate. Chorismate + L-Glutamine <=> 4-Amino-4-deoxychorismate + L-Glutamate (R01716, EC 2.6.1.85). Catalysed by para-aminobenzoate synthetase component I: SNE26_01085.
THF-polyglutamate <=> THF-polyglutamate. ATP + THF-polyglutamate(n) + L-Glutamate <=> ADP + Orthophosphate + THF-polyglutamate(n+1) (R04241, EC 6.3.2.17). Catalysed by dihydrofolate synthase / folylpolyglutamate synthase: SNE26_14950.

This pathway is Folate biosynthesis - Mucilaginibacter sp. cycad4.
KEGG pathway muy00790
Class: Metabolism > Metabolism of cofactors and vitamins

[Modules complete in this genome]
Tetrahydrofolate biosynthesis, GTP => THF (M00126)
